One subsystem of AGORA2 Vibrio rotiferianus DAT722, a genome-scale metabolic model of Vibrio rotiferianus DAT722, version 2.01: 8 reactions and 8 genes.

1. acetyl-CoA C-acyltransferase (butanoyl-CoA) (r), EC 2.3.1.16
   Acetyl-CoA + Butanoyl-CoA ⇌ 3-Oxohexanoyl-CoA + Coenzyme A  (cytosol)
   Genes: Vibrio_rotiferianus_DAT722__.RAST.CDS.1561 or (Vibrio_rotiferianus_DAT722__.RAST.CDS.1427 or Vibrio_rotiferianus_DAT722__.RAST.CDS.2232 or Vibrio_rotiferianus_DAT722__.RAST.CDS.4704) or (Vibrio_rotiferianus_DAT722__.RAST.CDS.4704 or Vibrio_rotiferianus_DAT722__.RAST.CDS.2232 or Vibrio_rotiferianus_DAT722__.RAST.CDS.1427)

2. acetyl-CoA C-acyltransferase (hexanoyl-CoA) (r), EC 2.3.1.16
   Acetyl-CoA + Hexanoyl-CoA (n-C6:0CoA) ⇌ 3-Oxooctanoyl-CoA + Coenzyme A  (cytosol)
   Genes: Vibrio_rotiferianus_DAT722__.RAST.CDS.1561 or (Vibrio_rotiferianus_DAT722__.RAST.CDS.2232 or Vibrio_rotiferianus_DAT722__.RAST.CDS.4704 or Vibrio_rotiferianus_DAT722__.RAST.CDS.1427)

3. acetyl-CoA C-acyltransferase (octanoyl-CoA) (r), EC 2.3.1.16
   Acetyl-CoA + Octanoyl-CoA (n-C8:0CoA) ⇌ 3-Oxodecanoyl-CoA + Coenzyme A  (cytosol)
   Genes: Vibrio_rotiferianus_DAT722__.RAST.CDS.1561 or (Vibrio_rotiferianus_DAT722__.RAST.CDS.1427 or Vibrio_rotiferianus_DAT722__.RAST.CDS.2232 or Vibrio_rotiferianus_DAT722__.RAST.CDS.4704)

4. acetyl-CoA C-acyltransferase (decanoyl-CoA) (r), EC 2.3.1.16
   Acetyl-CoA + Decanoyl-CoA (n-C10:0CoA) ⇌ 3-Oxododecanoyl-CoA + Coenzyme A  (cytosol)
   Genes: Vibrio_rotiferianus_DAT722__.RAST.CDS.1561 or (Vibrio_rotiferianus_DAT722__.RAST.CDS.4704 or Vibrio_rotiferianus_DAT722__.RAST.CDS.2232 or Vibrio_rotiferianus_DAT722__.RAST.CDS.1427)

5. acetyl-CoA C-acyltransferase (dodecanoyl-CoA) (r), EC 2.3.1.16
   Acetyl-CoA + Dodecanoyl-CoA (n-C12:0CoA) ⇌ 3-Oxotetradecanoyl-CoA + Coenzyme A  (cytosol)
   Genes: Vibrio_rotiferianus_DAT722__.RAST.CDS.1561 or (Vibrio_rotiferianus_DAT722__.RAST.CDS.1427 or Vibrio_rotiferianus_DAT722__.RAST.CDS.2232 or Vibrio_rotiferianus_DAT722__.RAST.CDS.4704)

6. acetyl-CoA C-acyltransferase (tetradecanoyl-CoA) (r), EC 2.3.1.16
   Acetyl-CoA + Tetradecanoyl-CoA (n-C14:0CoA) ⇌ 3-oxopalmitoyl-CoA(4-) + Coenzyme A  (cytosol)
   Genes: Vibrio_rotiferianus_DAT722__.RAST.CDS.1561 or (Vibrio_rotiferianus_DAT722__.RAST.CDS.1427 or Vibrio_rotiferianus_DAT722__.RAST.CDS.4704 or Vibrio_rotiferianus_DAT722__.RAST.CDS.2232)

7. Acetyl Coenzyme A Acp Transacylase, EC 2.3.1.38
   acyl carrier protein + Acetyl-CoA ⇌ Acetyl-ACP + Coenzyme A  (cytosol)
   Genes: (Vibrio_rotiferianus_DAT722__.RAST.CDS.2632 or Vibrio_rotiferianus_DAT722__.RAST.CDS.1268) and Vibrio_rotiferianus_DAT722__.RAST.CDS.2628

8. Malonyl Coenzyme A-Acp Transacylase, EC 2.3.1.85
   acyl carrier protein + Malonyl-CoA ⇌ Coenzyme A + Malonyl-[acyl-carrier protein]  (cytosol)
   Genes: Vibrio_rotiferianus_DAT722__.RAST.CDS.2631

Subsystem: Fatty acid oxidation